Hydrogen sulfide biosynthesis in Nitratireductor aquibiodomus

Class: Sulfur metabolism. Proteins placed by automatic annotation (unreviewed entries).

Sub-pathway: sulfite from sulfate
Step 1 of 3: sulfate adenylyltransferase (EC 2.7.7.4). Genes: cysD (SAMN05216452_3606, A0A1H4N430)
  sulfate + ATP + H(+) = adenosine 5'-phosphosulfate + diphosphate [RHEA:18133]
Step 1 of 3: sulfate adenylyltransferase (EC 2.7.7.4); adenylyl-sulfate kinase (EC 2.7.1.25). Genes: cysN (SAMN05216452_3607, A0A1H4N4C7)
  sulfate + ATP + H(+) = adenosine 5'-phosphosulfate + diphosphate [RHEA:18133]
  adenosine 5'-phosphosulfate + ATP = 3'-phosphoadenylyl sulfate + ADP + H(+) [RHEA:24152]
